MapMan bin: Solute transport > channels > VIC superfamily > voltage-gated calcium cation channel (TPC)
Species: Davidia involucrata
Database: MapMan bin assignment (PLAZA 5.0)
Identifier: 24.3.2.1
Parent bin: Solute transport > channels > VIC superfamily

Genes assigned to this bin (1):
- Dinv23635
